Phospholipid metabolism in Marinobacter orientalis

Class: Lipid metabolism. Proteins placed by automatic annotation (unreviewed entries).

Member: acyl phosphate:glycerol-3-phosphate acyltransferase (EC 2.3.1.275). Genes: plsY (HIU99_06840, A0A7Y0RBS0)
  an acyl phosphate + sn-glycerol 3-phosphate = a 1-acyl-sn-glycero-3-phosphate + phosphate [RHEA:34075]
Member: phosphate acyltransferase (EC 2.3.1.274). Genes: plsX (HIU99_13595, A0A7Y0RE94)
  a fatty acyl-[ACP] + phosphate = an acyl phosphate + holo-[ACP] [RHEA:42292]
